EMBL GEMs Ileibacterium valens NYU BL A3: Membrane Lipid Metabolism
Organism: Ileibacterium valens NYU BL A3
31 reactions and 5 genes.
The model file names no subsystems; reactions are grouped by the subsystem or pathway that their identifiers have in BiGG, VMH, KEGG or MetaCyc, so a group may be only a fragment of its pathway.

1. Acetyl-CoA C-acetyltransferase, EC 2.3.1.9
   2 Acetyl-CoA ⇌ Acetoacetyl-CoA + CoA  (cytosol)
   Genes: BO222_RS10700

2. 3-hydroxyacyl-CoA dehydrogenase (acetoacetyl-CoA), EC 1.1.1.35
   Acetoacetyl-CoA + H+ + NADH ⇌ (S)-3-Hydroxybutanoyl-CoA + NAD+  (cytosol)
   Genes: BO222_RS10730

3. 3-hydroxyacyl-CoA dehydratase (3-hydroxybutanoyl-CoA), EC 4.2.1.55
   (S)-3-Hydroxybutanoyl-CoA ⇌ Crotonoyl-CoA + H2O  (cytosol)
   Genes: BO222_RS10735

4. Acyl-CoA dehydrogenase (butanoyl-CoA), EC 1.3.99.3
   Butanoyl-CoA + FAD ⇌ Crotonoyl-CoA + FADH2  (cytosol)
   Genes: BO222_RS14520

5. Acetyl-CoA C-acyltransferase (tetradecanoyl-CoA) (r), EC 2.3.1.9
   Acetyl-CoA + Tetradecanoyl-CoA (n-C14:0CoA) ⇌ 3-Oxohexadecanoyl-CoA + CoA  (cytosol)

6. 3-hydroxyacyl-CoA dehydrogenase (3-oxohexadecanoyl-CoA), EC 1.1.1.35
   3-Oxohexadecanoyl-CoA + H+ + NADH ⇌ (S)-3-Hydroxyhexadecanoyl-CoA + NAD+  (cytosol)
   Genes: BO222_RS10730

7. 3-hydroxyacyl-CoA dehydratase (3-hydroxyhexadecanoyl-CoA), EC 4.2.1.74
   (S)-3-Hydroxyhexadecanoyl-CoA ⇌ H2O + Trans-Hexadec-2-enoyl-CoA  (cytosol)
   Genes: BO222_RS10735

8. Acyl-CoA dehydrogenase (hexadecanoyl-CoA), EC 1.3.99.3
   FAD + Palmitoyl-CoA (n-C16:0CoA) ⇌ FADH2 + Trans-Hexadec-2-enoyl-CoA  (cytosol)
   Genes: BO222_RS14520

9. 3-cis-2-trans-enoyl-CoA isomerase, EC 5.3.3.8
   Hexadecenoyl-CoA (n-C16:1CoA) ⇌ Trans-Hexadec-2-enoyl-CoA  (cytosol)
   Genes: BO222_RS10735

10. Acyl-CoA dehydrogenase (hexanoyl-CoA), EC 1.3.99.3
   FAD + Hexanoyl-CoA (n-C6:0CoA) ⇌ FADH2 + Trans-Hex-2-enoyl-CoA  (cytosol)
   Genes: BO222_RS14520

11. 3-hydroxyacyl-CoA dehydratase (3-hydroxyhexanoyl-CoA), EC 4.2.1.74
   (S)-3-Hydroxyhexanoyl-CoA ⇌ H2O + Trans-Hex-2-enoyl-CoA  (cytosol)
   Genes: BO222_RS10735

12. Acyl-CoA dehydrogenase (octanoyl-CoA), EC 1.3.99.3
   FAD + Octanoyl-CoA (n-C8:0CoA) ⇌ FADH2 + Trans-Oct-2-enoyl-CoA  (cytosol)
   Genes: BO222_RS14520

13. 3-hydroxyacyl-CoA dehydratase (3-hydroxyoctanoyl-CoA), EC 4.2.1.74
   (S)-3-Hydroxyoctanoyl-CoA ⇌ H2O + Trans-Oct-2-enoyl-CoA  (cytosol)
   Genes: BO222_RS10735

14. Acyl-CoA dehydrogenase (decanoyl-CoA), EC 1.3.99.3
   Decanoyl-CoA (n-C10:0CoA) + FAD ⇌ Trans-Dec-2-enoyl-CoA + FADH2  (cytosol)
   Genes: BO222_RS14520

15. 3-hydroxyacyl-CoA dehydratase (3-hydroxydecanoyl-CoA), EC 4.2.1.74
   (S)-3-Hydroxydecanoyl-CoA ⇌ Trans-Dec-2-enoyl-CoA + H2O  (cytosol)
   Genes: BO222_RS10735

16. Acyl-CoA dehydrogenase (dodecanoyl-CoA), EC 1.3.99.3
   Dodecanoyl-CoA (n-C12:0CoA) + FAD → Trans-Dodec-2-enoyl-CoA + FADH2  (cytosol)
   Genes: BO222_RS14520

17. 3-hydroxyacyl-CoA dehydratase (3-hydroxydodecanoyl-CoA), EC 4.2.1.74
   (S)-3-Hydroxydodecanoyl-CoA ⇌ Trans-Dodec-2-enoyl-CoA + H2O  (cytosol)
   Genes: BO222_RS10735

18. Acyl-CoA dehydrogenase (tetradecanoyl-CoA), EC 1.3.99.3
   FAD + Tetradecanoyl-CoA (n-C14:0CoA) ⇌ FADH2 + Trans-Tetradec-2-enoyl-CoA  (cytosol)
   Genes: BO222_RS14520

19. 3-cis-2-trans-enoyl-CoA isomerase, EC 5.3.3.8
   Tetradecenoyl-CoA (n-C14:1CoA) ⇌ Trans-Tetradec-2-enoyl-CoA  (cytosol)
   Genes: BO222_RS10735

20. 3-hydroxyacyl-CoA dehydratase (3-hydroxytetradecanoyl-CoA), EC 4.2.1.74
   (S)-3-Hydroxytetradecanoyl-CoA ⇌ H2O + Trans-Tetradec-2-enoyl-CoA  (cytosol)
   Genes: BO222_RS10735

21. Acyl-CoA dehydrogenase (octadecanoyl-CoA)
   FAD + Stearoyl-CoA (n-C18:0CoA) ⇌ FADH2 + Trans-Octadec-2-enoyl-CoA  (cytosol)
   Genes: BO222_RS14520

22. 3-cis-2-trans-enoyl-CoA isomerase, EC 5.3.3.8
   Octadecenoyl-CoA (n-C18:1CoA) ⇌ Trans-Octadec-2-enoyl-CoA  (cytosol)
   Genes: BO222_RS10735

23. 3-hydroxyacyl-CoA dehydratase (3-hydroxyoctadecanoyl-CoA), EC 4.2.1.134
   (S)-3-Hydroxyoctadecanoyl-CoA ⇌ H2O + Trans-Octadec-2-enoyl-CoA  (cytosol)
   Genes: BO222_RS10735

24. 3-hydroxyacyl-CoA dehydrogenase (3-oxohexanoyl-CoA), EC 1.1.1.35
   3-Oxohexanoyl-CoA + H+ + NADH ⇌ (S)-3-Hydroxyhexanoyl-CoA + NAD+  (cytosol)
   Genes: BO222_RS10730

25. 3-hydroxyacyl-CoA dehydrogenase (3-oxooctanoyl-CoA), EC 1.1.1.35
   3-Oxooctanoyl-CoA + H+ + NADH ⇌ (S)-3-Hydroxyoctanoyl-CoA + NAD+  (cytosol)
   Genes: BO222_RS10730

26. 3-hydroxyacyl-CoA dehydrogenase (3-oxodecanoyl-CoA), EC 1.1.1.35
   3-Oxodecanoyl-CoA + H+ + NADH ⇌ (S)-3-Hydroxydecanoyl-CoA + NAD+  (cytosol)
   Genes: BO222_RS10730

27. 3-hydroxyacyl-CoA dehydrogenase (3-oxododecanoyl-CoA), EC 1.1.1.35
   3-Oxododecanoyl-CoA + H+ + NADH ⇌ (S)-3-Hydroxydodecanoyl-CoA + NAD+  (cytosol)
   Genes: BO222_RS10730

28. 3-hydroxyacyl-CoA dehydrogenase (3-oxotetradecanoyl-CoA), EC 1.1.1.35
   3-Oxotetradecanoyl-CoA + H+ + NADH ⇌ (S)-3-Hydroxytetradecanoyl-CoA + NAD+  (cytosol)
   Genes: BO222_RS10730

29. 3-hydroxyacyl-CoA dehydrogenase (3-oxooctadecanoyl-CoA), peroxisomal, EC 1.1.1.35
   3-Oxooctadecanoyl-CoA + H+ + NADH ⇌ (S)-3-Hydroxyoctadecanoyl-CoA + NAD+  (cytosol)
   Genes: BO222_RS10730

30. CDP-Diacylglycerol pyrophostatase (Ecoli)
   H2O + 0.02 CDPdiacylglycerol (E coli) → CMP + 2 H+ + 0.02 Phosphatidate (E.coli)  (cytosol)

31. CDP-Diacylglycerol synthetase (Ecoli)
   CTP + H+ + 0.02 Phosphatidate (E.coli) ⇌ Diphosphate + 0.02 CDPdiacylglycerol (E coli)  (cytosol)
   Genes: BO222_RS00955